Organism: Physcomitrium patens
Source: MapMan bin assignment (MapMan store resource 542)

Genes assigned to this bin (1):
- pp3c17_22920v3.1

MapMan bin: Protein biosynthesis > organelle machinery > mitochondrial ribosome biogenesis > small ribosomal subunit proteome > component bS21m or bS21c
Identifier: 17.6.1.3.19
Parent bin: Protein biosynthesis > organelle machinery > mitochondrial ribosome biogenesis > small ribosomal subunit proteome
